Clusters of the STRING functional association network
Organism: Nicotiana tabacum

Mixed, incl. Extension to Ser/Thr-type protein kinases, and Legume lectin domain: LOC107768627, LOC107778389, LOC107790514, LOC107808662, LOC107826012
Mixed, incl. Regulation of response to oxidative stress, and Phosphorylation of RNA polymerase II C-terminal domain: LOC107760188, LOC107769595, LOC107794434, LOC107804823, LOC107805136, LOC107819902, LOC107822314
Mixed, incl. Phosphorylation of RNA polymerase II C-terminal domain, and Receptor-like protein kinase ANXUR1-like: LOC107764913, LOC107768757, LOC107797178, LOC107807209, LOC107812414, LOC107812582, LOC107827957
Transmembrane receptor protein tyrosine kinase activity, and Circadian rhythm: LOC107764085, LOC107782697, LOC107782836, LOC107791006, LOC107804408
Mixed, incl. Extension to Ser/Thr-type protein kinases, and PAN-like domain: LOC107769462, LOC107789690, LOC107813736, LOC107817539, LOC107831221
Mixed, incl. Tyrosine kinase, catalytic domain, and Small acid-soluble spore protein, alpha/beta-type, conserved site: LOC107781385, LOC107790121, LOC107790852, LOC107795364, LOC107798175, LOC107804674, LOC107807205, LOC107807220, LOC107812040, LOC107815151, LOC107829262
Mixed, incl. Tyrosine kinase, catalytic domain, and Small acid-soluble spore protein, alpha/beta-type, conserved site: LOC107790852, LOC107795364, LOC107798175, LOC107804674, LOC107807205, LOC107812040
Calcium-binding EGF-like domain, and Rust resistance kinase Lr10: LOC107771394, LOC107782304, LOC107786170, LOC107816030, LOC107823326
Mixed, incl. Pattern recognition receptor signaling pathway, and Rust resistance kinase Lr10: LOC107766847, LOC107779732, LOC107782390, LOC107795854, LOC107796748, LOC107798210, LOC107798812, LOC107799934, LOC107800026, LOC107805457, LOC107812889, LOC107822760, LOC107824006, LOC107826436, LOC107829398
Mixed, incl. Pattern recognition receptor signaling pathway, and PB1 domain: LOC107766847, LOC107782390, LOC107796748, LOC107799934, LOC107800026, LOC107805457, LOC107822760, LOC107824006
Mixed, incl. Receptor-like cytosolic serine/threonine-protein kinase RBK1/2/STUNTED, and Proline-rich receptor-like protein kinase PERK1-13-like: LOC107798210, LOC107798812, LOC107812889, LOC107826436, LOC107829398
Mitochondrial small ribosomal subunit: LOC107763959, LOC107770348, LOC107777020, LOC107819301, LOC107824654
Mixed, incl. Rust resistance kinase Lr10, and PAS-associated, C-terminal: LOC107761891, LOC107771422, LOC107772538, LOC107781838, LOC107800315, LOC107803341, LOC107807606, LOC107809071, LOC107816026, LOC107821022, LOC107831947
Mixed, incl. PAS-associated, C-terminal, and Legume lectin domain: LOC107761891, LOC107771422, LOC107803341, LOC107809071, LOC107816026
Whirly transcription factor, and NAF domain: LOC107777345, LOC107778020, LOC107779664, LOC107796220, CIPK14
Mixed, incl. Serine/threonine-protein kinase-like protein CCR3/CCR4, and Enzyme-linked receptor protein signaling pathway: LOC107760657, LOC107761086, LOC107761617, LOC107791901, LOC107792710, LOC107793462, LOC107804161, LOC107806042, LOC107806798, LOC107809287, LOC107823515, LOC107829860
Receptor-like cytosolic serine/threonine-protein kinase RBK1/2/STUNTED, and Cotyledon development: LOC107760657, LOC107761086, LOC107761617, LOC107793462, LOC107806798
Mixed, incl. LEAF RUST 10 DISEASE-RESISTANCE LOCUS RECEPTOR-LIKE PROTEIN KINASE-like 1.1/1.2/1.3/1.4/1.5, and Legume lectin domain: LOC107792710, LOC107804161, LOC107806042, LOC107809287, LOC107823515
Calcium-dependent protein kinase activity, and NADPH oxidase Respiratory burst: LOC107759535, LOC107760950, LOC107760952, LOC107763263, LOC107763528, LOC107763763, LOC107765232, LOC107766013, LOC107766827, LOC107768219, LOC107770926, LOC107772249, LOC107774415, LOC107776159, LOC107776660, LOC107777136, LOC107779074, LOC107779278, LOC107780478, LOC107780531, LOC107781913, LOC107785227, LOC107785464, LOC107786544, LOC107787231, LOC107788756, LOC107789582, LOC107791325, LOC107793116, LOC107793458, LOC107794584, LOC107795001, LOC107796621, LOC107797552, LOC107798303, LOC107799491, LOC107805462, LOC107805797, LOC107807275, LOC107807483, LOC107807671, LOC107811038, LOC107812645, LOC107818104, LOC107819090, LOC107819044, LOC107822827, LOC107823138, LOC107827020, LOC107827043, LOC107827355, LOC107827366, LOC107827549, LOC107827935, LOC107828031, LOC107829574, LOC107831716, LOC107832719, rbohD, cdpk3
NADPH oxidase Respiratory burst, and Calcium-dependent protein kinase activity: LOC107759535, LOC107760950, LOC107760952, LOC107763263, LOC107763528, LOC107763763, LOC107766827, LOC107768219, LOC107770926, LOC107772249, LOC107774415, LOC107777136, LOC107779074, LOC107779278, LOC107780478, LOC107780531, LOC107785227, LOC107785464, LOC107786544, LOC107787231, LOC107788756, LOC107789582, LOC107791325, LOC107793116, LOC107793458, LOC107794584, LOC107795001, LOC107796621, LOC107797552, LOC107798303, LOC107799491, LOC107805462, LOC107805797, LOC107807275, LOC107807483, LOC107807671, LOC107811038, LOC107812645, LOC107818104, LOC107819090, LOC107819044, LOC107822827, LOC107827020, LOC107827043, LOC107827355, LOC107827366, LOC107827549, LOC107827935, LOC107828031, LOC107829574, LOC107831716, LOC107832719, rbohD, cdpk3
NADPH oxidase Respiratory burst, and Calcium-dependent protein kinase activity: LOC107759535, LOC107760950, LOC107760952, LOC107763263, LOC107768219, LOC107770926, LOC107772249, LOC107774415, LOC107777136, LOC107779278, LOC107780478, LOC107780531, LOC107785227, LOC107785464, LOC107786544, LOC107787231, LOC107788756, LOC107789582, LOC107791325, LOC107793458, LOC107794584, LOC107795001, LOC107796621, LOC107797552, LOC107798303, LOC107799491, LOC107805462, LOC107805797, LOC107807275, LOC107807483, LOC107807671, LOC107811038, LOC107812645, LOC107818104, LOC107819090, LOC107819044, LOC107822827, LOC107827020, LOC107827043, LOC107827355, LOC107827366, LOC107827549, LOC107827935, LOC107829574, LOC107831716, LOC107832719, rbohD, cdpk3
NADPH oxidase Respiratory burst, and Calcium-dependent protein kinase activity: LOC107759535, LOC107760950, LOC107760952, LOC107763263, LOC107768219, LOC107770926, LOC107772249, LOC107777136, LOC107779278, LOC107780478, LOC107780531, LOC107785227, LOC107785464, LOC107786544, LOC107787231, LOC107789582, LOC107791325, LOC107794584, LOC107796621, LOC107797552, LOC107798303, LOC107799491, LOC107805462, LOC107805797, LOC107807275, LOC107811038, LOC107812645, LOC107818104, LOC107819090, LOC107822827, LOC107827043, LOC107827366, LOC107827549, LOC107827935, LOC107829574, LOC107831716, LOC107832719, rbohD, cdpk3
NADPH oxidase Respiratory burst, and Calcium-dependent protein kinase activity: LOC107760950, LOC107760952, LOC107768219, LOC107772249, LOC107777136, LOC107779278, LOC107785227, LOC107785464, LOC107789582, LOC107791325, LOC107796621, LOC107797552, LOC107799491, LOC107805462, LOC107805797, LOC107812645, LOC107818104, LOC107819090, LOC107822827, LOC107827043, LOC107827366, LOC107827549, LOC107827935, LOC107829574, cdpk3
Respiratory burst NADPH oxidase, and Calcium-dependent protein kinase activity: LOC107760950, LOC107760952, LOC107768219, LOC107772249, LOC107785227, LOC107785464, LOC107789582, LOC107796621, LOC107797552, LOC107799491, LOC107805462, LOC107812645, LOC107818104, LOC107819090, LOC107822827, LOC107827043, LOC107827366, LOC107827549, LOC107829574, cdpk3
Respiratory burst NADPH oxidase, and Calcium-dependent protein kinase activity: LOC107760950, LOC107796621, LOC107797552, LOC107805462, LOC107818104, LOC107822827, LOC107827043, cdpk3
Respiratory burst NADPH oxidase, and Calcium-dependent protein kinase activity: LOC107768219, LOC107772249, LOC107789582, LOC107799491, LOC107827549, LOC107829574
Mixed, incl. Ribosomal protein L34, conserved site, and 39S ribosomal protein L43/54S ribosomal protein L51: LOC107790927, LOC107792763, LOC107796706, LOC107808930, LOC107813713, LOC107825667
Mixed, incl. Detection of calcium ion, and EF-hand domain: LOC107759535, LOC107763263, LOC107770926, LOC107780478, LOC107780531, LOC107787231, LOC107794584, LOC107798303, LOC107807275, LOC107811038, LOC107831716, LOC107832719, rbohD
Mixed, incl. EF-hand domain, and EF hand: LOC107780478, LOC107780531, LOC107787231, LOC107807275, LOC107831716, LOC107832719, rbohD
Respiratory burst NADPH oxidase, and Proline-rich receptor-like protein kinase PERK1-13-like: LOC107774415, LOC107788756, LOC107793458, LOC107807483, LOC107819044
Mixed, incl. Proline-rich receptor-like protein kinase PERK1-13-like, and Receptor-like cytosolic serine/threonine-protein kinase RBK1/2/STUNTED: LOC107765232, LOC107766013, LOC107776159, LOC107776660, LOC107781913, LOC107823138
Heat shock factor (HSF)-type, DNA-binding, and Brassinosteroid homeostasis: LOC107774155, LOC107790512, LOC107795734, LOC107799523, LOC107815283, LOC107817413
Mixed, incl. Calcium-dependent protein kinase activity, and EF-hand, calcium binding motif: LOC107761116, LOC107762736, LOC107790660, LOC107801007, LOC107816967, LOC107830120
Response to freezing, and Transmembrane receptor protein tyrosine kinase activity: LOC107762780, LOC107765779, LOC107776824, LOC107785237, LOC107811614, LOC107812781
Serine/threonine phosphatases, family 2C, catalytic domain, and Calcium-dependent protein kinase activity: LOC107764944, LOC107768625, LOC107774700, LOC107803934, LOC107815023
Orthoreovirus membrane fusion p10, and Divergent subfamily of APPLE domains: LOC107795966, LOC107806938, LOC107813863, LOC107828864, LOC107830865
Mixed, incl. Basal part of cell, and Floral meristem determinacy: LOC107777181, LOC107778147, LOC107778171, LOC107779693, PIN1S
Zinc finger domain, and Photoreceptor activity: LOC107761055, LOC107799382, LOC107806132, LOC107812640, LOC107830115
Mixed, incl. Tyrosine kinase, catalytic domain, and S-receptor-like serine/threonine-protein kinase: LOC107768679, LOC107773334, LOC107782380, LOC107789865, LOC107791438, LOC107818418, LOC107827240
Mixed, incl. Rust resistance kinase Lr10, and PAN-like domain: LOC107762690, LOC107767941, LOC107769392, LOC107770320, LOC107774747, LOC107776266, LOC107779783, LOC107790559, LOC107807623, LOC107817281, LOC107827224, LOC107831205
